Propanoate metabolism in Mycobacterium heckeshornense
Subsystem of 110505.10 (emmamglass/ProbioticsAndWomensHealth), a genome-scale metabolic model of Mycobacterium heckeshornense. It holds 7 reactions and 13 genes.
The model file names no subsystems; reactions are grouped by the subsystem or pathway that their identifiers have in BiGG, VMH, KEGG or MetaCyc, so a group may be only a fragment of its pathway.
The model names genes by KEGG entries, such as mkn:MKAN_04185. These are probably homologs, not this organism's own genes.

1. ATP:propanoate adenyltransferase, EC 6.2.1.1, 6.2.1.17
   Propionate + ATP -> Propionyladenylate + PPi  (cytosol)
   Genes: mkn:MKAN_04185 or abf:AMK58_23185 or mxe:MYXE_48250 or mrb:Mrub_1301 or mxe:MYXE_04120 or mgi:Mflv_4983 or mhd:Marky_1817 or lok:Loa_02491

2. Propionyladenylate:Coa Propionyltransferase, EC 6.2.1.1, 6.2.1.17
   CoA + Propionyladenylate <-> AMP + H+ + Propionyl-CoA  (cytosol)
   Genes: mkn:MKAN_04185 or abf:AMK58_23185 or mxe:MYXE_48250 or mrb:Mrub_1301 or mxe:MYXE_04120 or mgi:Mflv_4983 or mhd:Marky_1817 or lok:Loa_02491

3. PTAALT-RXN, EC 2.3.1.-, 2.3.1.222, 2.3.1.8
   Phosphate + Propionyl-CoA <-> Propionyl phosphate + CoA  (cytosol)
   Genes: mxe:MYXE_44090

4. ATP:propanoate phosphotransferase, EC 2.7.2.1, 2.7.2.15
   ATP + Propionate <-> ADP + Propionyl phosphate  (cytosol)
   Genes: mxe:MYXE_44080

5. 2-Hydroxybutane-1,2,3-tricarboxylate hydro-lyase, EC 4.2.1.79
   2-Methylcitrate <-> cis-2-Methylaconitate + H2O  (cytosol)
   Genes: mxe:MYXE_18700

6. (2S,3R)-3-Hydroxybutane-1,2,3-tricarboxylate pyruvate-lyase, EC 4.1.3.30
   Methylisocitrate <-> Pyruvate + Succinate  (cytosol)
   Genes: mmal:CKJ54_01435

7. Malonyl-Coa:Pyruvate Carboxytransferase, EC 2.1.3.1
   Pyruvate + Malonyl-CoA <-> Acetyl-CoA + Oxaloacetate  (cytosol)
   Genes: bsol:FSW04_00200

Genes: mkn:MKAN_04185, abf:AMK58_23185, mxe:MYXE_48250, mrb:Mrub_1301, mxe:MYXE_04120, mgi:Mflv_4983, mhd:Marky_1817, lok:Loa_02491, mxe:MYXE_18700, mmal:CKJ54_01435, bsol:FSW04_00200, mxe:MYXE_44090, mxe:MYXE_44080